A KEGG organism pathway
Organism: Hoylesella saccharolytica JCM 17484 (Prokaryotes > Bacteria > Bacteroidota > Bacteroidales)
Derived from the reference map by orthology, which does not show that the pathway is active here.
Only part of this genome's gene assignments is listed here.

## Reactions
  Ubiquinone + NADH + H+ => Ubiquinol + NAD+. Ubiquinone + NADH + H+ + 4 H+ <=> Ubiquinol + NAD+ + 4 H+ (R11945, EC 7.1.1.2). Catalysed by NADH-quinone oxidoreductase subunit H: nuoH (JCM17484A_16520).

## Other genes on the map
  atpA (JCM17484A_17320): F-type H+/Na+-transporting ATPase subunit alpha [K02111; EC 7.1.2.2, 7.2.2.1]

Name of this pathway: Oxidative phosphorylation - Hoylesella saccharolytica JCM 17484
KEGG pathway hsac00190
Class: Metabolism > Energy metabolism
